Organism: Kosakonia arachidis. Proteins placed by automatic annotation (unreviewed entries).

Member: D-alanine--D-alanine ligase (EC 6.3.2.4). Genes: ddl (SAMN05192562_101125, A0A1I6XPQ3), ddl (SAMN05192562_103572, A0A1I7CHB5)
  2 D-alanine + ATP = D-alanyl-D-alanine + ADP + phosphate + H(+) [RHEA:11224]
Member: UDP-N-acetylmuramate dehydrogenase (EC 1.3.1.98). Genes: murB (SAMN05192562_11810, A0A1I7EBY5)
  UDP-N-acetyl-alpha-D-muramate + NADP(+) = UDP-N-acetyl-3-O-(1-carboxyvinyl)-alpha-D-glucosamine + NADPH + H(+) [RHEA:12248]
Member: glutamate racemase (EC 5.1.1.3). Genes: murI (SAMN05192562_1091, A0A1I7E2F3)
  L-glutamate = D-glutamate [RHEA:12813]
Member: UDP-N-acetylmuramoyl-L-alanine--D-glutamate ligase (EC 6.3.2.9). Genes: murD (SAMN05192562_103568, A0A1I7CH22)
  UDP-N-acetyl-alpha-D-muramoyl-L-alanine + D-glutamate + ATP = UDP-N-acetyl-alpha-D-muramoyl-L-alanyl-D-glutamate + ADP + phosphate + H(+) [RHEA:16429]
Member: UDP-N-acetylglucosamine 1-carboxyvinyltransferase (EC 2.5.1.7). Genes: murA (SAMN05192562_102653, A0A1I7BJQ1)
  phosphoenolpyruvate + UDP-N-acetyl-alpha-D-glucosamine = UDP-N-acetyl-3-O-(1-carboxyvinyl)-alpha-D-glucosamine + phosphate [RHEA:18681]
Member: UDP-N-acetylmuramate--L-alanine ligase (EC 6.3.2.8). Genes: murC (SAMN05192562_103571, A0A1I7CH50)
  UDP-N-acetyl-alpha-D-muramate + L-alanine + ATP = UDP-N-acetyl-alpha-D-muramoyl-L-alanine + ADP + phosphate + H(+) [RHEA:23372]
Member: UDP-N-acetylmuramoyl-L-alanyl-D-glutamate--2,6-diaminopimelate ligase (EC 6.3.2.13). Genes: murE (SAMN05192562_103565, A0A1I7CGY7)
  UDP-N-acetyl-alpha-D-muramoyl-L-alanyl-D-glutamate + meso-2,6-diaminopimelate + ATP = UDP-N-acetyl-alpha-D-muramoyl-L-alanyl-gamma-D-glutamyl-meso-2,6-diaminopimelate + ADP + phosphate + H(+) [RHEA:23676]
Member: peptidoglycan glycosyltransferase (EC 2.4.99.28). Genes: mrdB (SAMN05192562_101487, A0A1I6YEQ4), mtgA (SAMN05192562_102671, A0A1I7BKD1), ftsW (SAMN05192562_103569, A0A1I7CH40), SAMN05192562_103619 (A0A1I7CIP0), SAMN05192562_10664 (A0A1I7DQ58), SAMN05192562_10855 (A0A1I7E0F6)
  [GlcNAc-(1->4)-Mur2Ac(oyl-L-Ala-gamma-D-Glu-L-Lys-D-Ala-D-Ala)](n)-di-trans,octa-cis-undecaprenyl diphosphate + beta-D-GlcNAc-(1->4)-Mur2Ac(oyl-L-Ala-gamma-D-Glu-L-Lys-D-Ala-D-Ala)-di-trans,octa-cis-undecaprenyl diphosphate = [GlcNAc-(1->4)-Mur2Ac(oyl-L-Ala-gamma-D-Glu-L-Lys-D-Ala-D-Ala)](n+1)-di-trans,octa-cis-undecaprenyl diphosphate + di-trans,octa-cis-undecaprenyl diphosphate + H(+) [RHEA:23708]
Member: UDP-N-acetylmuramoyl-tripeptide--D-alanyl-D-alanine ligase (EC 6.3.2.10). Genes: murF (SAMN05192562_103566, A0A1I7CGZ7)
  D-alanyl-D-alanine + UDP-N-acetyl-alpha-D-muramoyl-L-alanyl-gamma-D-glutamyl-meso-2,6-diaminopimelate + ATP = UDP-N-acetyl-alpha-D-muramoyl-L-alanyl-gamma-D-glutamyl-meso-2,6-diaminopimeloyl-D-alanyl-D-alanine + ADP + phosphate + H(+) [RHEA:28374]
Member: phospho-N-acetylmuramoyl-pentapeptide-transferase (EC 2.7.8.13). Genes: mraY (SAMN05192562_103567, A0A1I7CH08)
  UDP-N-acetyl-alpha-D-muramoyl-L-alanyl-gamma-D-glutamyl-meso-2,6-diaminopimeloyl-D-alanyl-D-alanine + di-trans,octa-cis-undecaprenyl phosphate = di-trans,octa-cis-undecaprenyl diphospho-N-acetyl-alpha-D-muramoyl-L-alanyl-D-glutamyl-meso-2,6-diaminopimeloyl-D-alanyl-D-alanine + UMP [RHEA:28386]
Member: undecaprenyldiphospho-muramoylpentapeptide beta-N-acetylglucosaminyltransferase (EC 2.4.1.227). Genes: murG (SAMN05192562_103570, A0A1I7CH43)
  di-trans,octa-cis-undecaprenyl diphospho-N-acetyl-alpha-D-muramoyl-L-alanyl-D-glutamyl-meso-2,6-diaminopimeloyl-D-alanyl-D-alanine + UDP-N-acetyl-alpha-D-glucosamine = di-trans,octa-cis-undecaprenyl diphospho-[N-acetyl-alpha-D-glucosaminyl-(1->4)]-N-acetyl-alpha-D-muramoyl-L-alanyl-D-glutamyl-meso-2,6-diaminopimeloyl-D-alanyl-D-alanine + UDP + H(+) [RHEA:31227]
Other members. Genes: SAMN05192562_10155 (A0A1I6XMA4), SAMN05192562_101485 (A0A1I6YEV2), mrdA (SAMN05192562_101488, A0A1I6YF14), SAMN05192562_101645 (A0A1I6YNH2), SAMN05192562_101690 (A0A1I6YQV4), SAMN05192562_101780 (A0A1I6YW69), murJ (SAMN05192562_101914, A0A1I6Z2W0), SAMN05192562_101961 (A0A1I6Z5D8), SAMN05192562_1011127 (A0A1I6ZF69), ftsI (SAMN05192562_10390, A0A1I7C0D6), ftsI (SAMN05192562_103564, A0A1I7CGY4), SAMN05192562_104294 (A0A1I7D1L1), SAMN05192562_104319 (A0A1I7D2D3)

Pathway: peptidoglycan biosynthesis (cell wall biogenesis) in Kosakonia arachidis.
